# Lysine biosynthesis - Spirosoma montaniterrae
KEGG pathway smon00300
Organism: Spirosoma montaniterrae (Prokaryotes > Bacteria > Bacteroidota > Spirosoma)
The steps and any description are KEGG's general ones. This genome's genes are matched to them by orthology.
Class: Metabolism > Amino acid metabolism

[Lysine biosynthesis, DAP aminotransferase pathway, aspartate => lysine (module M00527, complete in this genome)]
1) L-Aspartate => 4-Phospho-L-aspartate. ATP + L-Aspartate <=> ADP + 4-Phospho-L-aspartate (R00480, EC 2.7.2.4). Catalysed by aspartate kinase: AWR27_20955, AWR27_21905; bifunctional aspartokinase / homoserine dehydrogenase 1: AWR27_24580.
2) 4-Phospho-L-aspartate => L-Aspartate 4-semialdehyde. L-Aspartate 4-semialdehyde + Orthophosphate + NADP+ <=> 4-Phospho-L-aspartate + NADPH + H+ (R02291, EC 1.2.1.11). Catalysed by aspartate-semialdehyde dehydrogenase: AWR27_17420.
3) L-Aspartate 4-semialdehyde => (2S,4S)-4-Hydroxy-2,3,4,5-tetrahydrodipicolinate. L-Aspartate 4-semialdehyde + Pyruvate <=> (2S,4S)-4-Hydroxy-2,3,4,5-tetrahydrodipicolinate + H2O (R10147, EC 4.3.3.7). Catalysed by 4-hydroxy-tetrahydrodipicolinate synthase: AWR27_09660, AWR27_12830.
4) (2S,4S)-4-Hydroxy-2,3,4,5-tetrahydrodipicolinate => 2,3,4,5-Tetrahydrodipicolinate. 2,3,4,5-Tetrahydrodipicolinate + NAD+ + H2O <=> (2S,4S)-4-Hydroxy-2,3,4,5-tetrahydrodipicolinate + NADH + H+ (R04198, EC 1.17.1.8). Catalysed by 4-hydroxy-tetrahydrodipicolinate reductase: AWR27_12625. Alternatively: 2,3,4,5-Tetrahydrodipicolinate + NADP+ + H2O <=> (2S,4S)-4-Hydroxy-2,3,4,5-tetrahydrodipicolinate + NADPH + H+ (R04199, EC 1.17.1.8). Catalysed by 4-hydroxy-tetrahydrodipicolinate reductase: AWR27_12625.
5) 2,3,4,5-Tetrahydrodipicolinate <=> LL-2,6-Diaminoheptanedioate. LL-2,6-Diaminoheptanedioate + 2-Oxoglutarate <=> 2,3,4,5-Tetrahydrodipicolinate + L-Glutamate + H2O (R07613, EC 2.6.1.83). Catalysed by LL-diaminopimelate aminotransferase: AWR27_16420.
6) LL-2,6-Diaminoheptanedioate <=> meso-2,6-Diaminoheptanedioate (R02735, EC 5.1.1.7). Catalysed by diaminopimelate epimerase: AWR27_08630.
7) meso-2,6-Diaminoheptanedioate => L-Lysine. meso-2,6-Diaminoheptanedioate <=> L-Lysine + CO2 (R00451, EC 4.1.1.20). Catalysed by diaminopimelate decarboxylase: AWR27_12730.

[Lysine biosynthesis, succinyl-DAP pathway, aspartate => lysine (module M00016, partly present)]
1) L-Aspartate => 4-Phospho-L-aspartate. Reaction R00480 (AWR27_20955, AWR27_21905, AWR27_24580), as in step 1 of module M00527.
2) 4-Phospho-L-aspartate => L-Aspartate 4-semialdehyde. Reaction R02291 (AWR27_17420), as in step 2 of module M00527.
3) L-Aspartate 4-semialdehyde => (2S,4S)-4-Hydroxy-2,3,4,5-tetrahydrodipicolinate. Reaction R10147 (AWR27_09660, AWR27_12830), as in step 3 of module M00527.
4) (2S,4S)-4-Hydroxy-2,3,4,5-tetrahydrodipicolinate => 2,3,4,5-Tetrahydrodipicolinate. Reaction R04198 (AWR27_12625), as in step 4 of module M00527. Alternatively: Reaction R04199 (AWR27_12625), as in step 4 of module M00527.
5) 2,3,4,5-Tetrahydrodipicolinate => N-Succinyl-2-L-amino-6-oxoheptanedioate. Succinyl-CoA + 2,3,4,5-Tetrahydrodipicolinate + H2O <=> CoA + N-Succinyl-2-L-amino-6-oxoheptanedioate (R04365, EC 2.3.1.117). Catalysed by 2,3,4,5-tetrahydropyridine-2,6-dicarboxylate N-succinyltransferase: AWR27_07745.
6) N-Succinyl-2-L-amino-6-oxoheptanedioate <=> N-Succinyl-LL-2,6-diaminoheptanedioate. N-Succinyl-LL-2,6-diaminoheptanedioate + 2-Oxoglutarate <=> N-Succinyl-2-L-amino-6-oxoheptanedioate + L-Glutamate (R04475, EC 2.6.1.17). Catalysed by acetylornithine/N-succinyldiaminopimelate aminotransferase: AWR27_02945.
7) N-Succinyl-LL-2,6-diaminoheptanedioate => LL-2,6-Diaminoheptanedioate. Reaction R02734. No gene is listed for this step.
8) LL-2,6-Diaminoheptanedioate <=> meso-2,6-Diaminoheptanedioate. Reaction R02735 (AWR27_08630), as in step 6 of module M00527.
9) meso-2,6-Diaminoheptanedioate => L-Lysine. Reaction R00451 (AWR27_12730), as in step 7 of module M00527.

[Further reactions]
* meso-2,6-Diaminoheptanedioate => UDP-N-acetylmuramoyl-L-alanyl-gamma-D-glutamyl-meso-2,6-diaminopimelate. ATP + UDP-N-acetylmuramoyl-L-alanyl-D-glutamate + meso-2,6-Diaminoheptanedioate <=> ADP + Orthophosphate + UDP-N-acetylmuramoyl-L-alanyl-gamma-D-glutamyl-meso-2,6-diaminopimelate (R02788, EC 6.3.2.13). Catalysed by UDP-N-acetylmuramoyl-L-alanyl-D-glutamate--2,6-diaminopimelate ligase: AWR27_17470.
* UDP-N-acetylmuramoyl-L-alanyl-gamma-D-glutamyl-meso-2,6-diaminopimelate => UDP-N-acetylmuramoyl-L-alanyl-D-glutamyl-6-carboxy-L-lysyl-D-alanyl-D-alanine. ATP + UDP-N-acetylmuramoyl-L-alanyl-gamma-D-glutamyl-meso-2,6-diaminopimelate + D-Alanyl-D-alanine <=> ADP + Orthophosphate + UDP-N-acetylmuramoyl-L-alanyl-D-glutamyl-6-carboxy-L-lysyl-D-alanyl-D-alanine (R04617, EC 6.3.2.10). Catalysed by Alr-MurF fusion protein: AWR27_06835; UDP-N-acetylmuramoyl-tripeptide--D-alanyl-D-alanine ligase: AWR27_16560.
* L-Homoserine <=> L-Aspartate 4-semialdehyde. L-Homoserine + NAD+ <=> L-Aspartate 4-semialdehyde + NADH + H+ (R01773, EC 1.1.1.3). Catalysed by bifunctional aspartokinase / homoserine dehydrogenase 1: AWR27_24580.
* L-Homoserine <=> L-Aspartate 4-semialdehyde. L-Homoserine + NADP+ <=> L-Aspartate 4-semialdehyde + NADPH + H+ (R01775, EC 1.1.1.3). Catalysed by bifunctional aspartokinase / homoserine dehydrogenase 1: AWR27_24580.

[Compounds on the reference map, across all species]
Acetyl-CoA; 2-Oxoglutarate; L-Lysine; L-Aspartate; L-Homoserine; 2-Oxoadipate; L-Aspartate 4-semialdehyde; N6-(L-1,3-Dicarboxypropyl)-L-lysine; LL-2,6-Diaminoheptanedioate; meso-2,6-Diaminoheptanedioate; L-2-Aminoadipate; (R)-2-Hydroxybutane-1,2,4-tricarboxylate; 4-Phospho-L-aspartate; L-2-Amino-6-oxoheptanedioate; 2,3,4,5-Tetrahydrodipicolinate; (Z)-But-1-ene-1,2,4-tricarboxylate; L-2-Aminoadipate 6-semialdehyde; N6-Acetyl-LL-2,6-diaminoheptanedioate; N-Succinyl-LL-2,6-diaminoheptanedioate; N-Succinyl-2-L-amino-6-oxoheptanedioate; UDP-N-acetylmuramoyl-L-alanyl-gamma-D-glutamyl-meso-2,6-diaminopimelate; UDP-N-acetylmuramoyl-L-alanyl-D-glutamyl-6-carboxy-L-lysyl-D-alanyl-D-alanine; alpha-Aminoadipoyl-S-acyl enzyme; N-Acetyl-L-2-amino-6-oxopimelate; L-2-Aminoadipate adenylate; Homoisocitrate; L-Pyrrolysine; LysW-gamma-L-alpha-aminoadipate; LysW-gamma-L-alpha-aminoadipyl 6-phosphate; LysW-gamma-L-alpha-aminoadipate 6-semialdehyde; LysW-gamma-L-lysine; (2S,4S)-4-Hydroxy-2,3,4,5-tetrahydrodipicolinate; (2R,3R)-3-Methylornithine; (2R,3R)-3-Methylornithinyl-N6-lysine; (2R,3R)-3-Methylglutamyl-5-semialdehyde-N6-lysine

[Modules complete in this genome]
* Lysine biosynthesis, DAP aminotransferase pathway, aspartate => lysine (M00527)

[Related pathways]
* Glycolysis / Gluconeogenesis; Citrate cycle (TCA cycle); Alanine, aspartate and glutamate metabolism; Glycine, serine and threonine metabolism; Lysine degradation; Peptidoglycan biosynthesis; Pyruvate metabolism
